A KEGG organism pathway
Organism: Burkholderia latens (Prokaryotes > Bacteria > Betaproteobacteria > Burkholderia)
Derived from the reference map by orthology, which does not show that the pathway is active here.

## Reaction sequence 1
(1) L-Glutamate => N-Acetyl-L-glutamate. Acetyl-CoA + L-Glutamate <=> CoA + N-Acetyl-L-glutamate (R00259, EC 2.3.1.1). Catalysed by glutamate N-acetyltransferase / amino-acid N-acetyltransferase: argJ (WK25_02735); amino-acid N-acetyltransferase: WK25_10450.
(2) N-Acetyl-L-glutamate => N-Acetyl-L-glutamate 5-phosphate. ATP + N-Acetyl-L-glutamate <=> ADP + N-Acetyl-L-glutamate 5-phosphate (R02649, EC 2.7.2.8). Catalysed by acetylglutamate kinase: WK25_15025.
(3) N-Acetyl-L-glutamate 5-phosphate => N-Acetyl-L-glutamate 5-semialdehyde. N-Acetyl-L-glutamate 5-semialdehyde + Orthophosphate + NADP+ <=> N-Acetyl-L-glutamate 5-phosphate + NADPH + H+ (R03443, EC 1.2.1.38). Catalysed by N-acetyl-gamma-glutamyl-phosphate reductase: WK25_01170, WK25_19550.
(4) N-Acetyl-L-glutamate 5-semialdehyde => N-Acetylornithine. N-Acetylornithine + 2-Oxoglutarate <=> N-Acetyl-L-glutamate 5-semialdehyde + L-Glutamate (R02283, EC 2.6.1.11). Catalysed by acetylornithine/N-succinyldiaminopimelate aminotransferase: argD (WK25_12080).
(5) N-Acetylornithine => L-Ornithine. N-Acetylornithine + H2O <=> Acetate + L-Ornithine (R00669, EC 3.5.1.16). Catalysed by acetylornithine deacetylase: WK25_09450, WK25_16885. Alternatively: N-Acetylornithine + L-Glutamate <=> L-Ornithine + N-Acetyl-L-glutamate (R02282, EC 2.3.1.35). Catalysed by glutamate N-acetyltransferase / amino-acid N-acetyltransferase: argJ.

## Reaction sequence 2
(1) Carbamoyl phosphate + L-Ornithine => L-Citrulline. Carbamoyl phosphate + L-Ornithine <=> Orthophosphate + L-Citrulline (R01398, EC 2.1.3.3). Catalysed by ornithine carbamoyltransferase: WK25_12390.
(2) L-Citrulline + L-Aspartate => N-(L-Arginino)succinate. ATP + L-Citrulline + L-Aspartate <=> AMP + Diphosphate + N-(L-Arginino)succinate (R01954, EC 6.3.4.5). Catalysed by argininosuccinate synthase: WK25_21230.
(3) N-(L-Arginino)succinate => L-Arginine + Fumarate. N-(L-Arginino)succinate <=> Fumarate + L-Arginine (R01086, EC 4.3.2.1). Catalysed by argininosuccinate lyase: WK25_11780.

## Reaction sequence 3 (genes listed for only part of it)
(1) Ammonia => L-Glutamine. ATP + L-Glutamate + Ammonia <=> ADP + Orthophosphate + L-Glutamine (R00253, EC 6.3.1.2). Catalysed by glutamine synthetase: glnA (WK25_10415), WK25_10515, WK25_14490, WK25_26765.
(2) L-Glutamine => Carbamoyl phosphate. 2 ATP + L-Glutamine + HCO3- + H2O <=> 2 ADP + Orthophosphate + L-Glutamate + Carbamoyl phosphate (R00575, EC 6.3.5.5). Catalysed by carbamoyl-phosphate synthase large subunit: carB (WK25_06450); carbamoyl-phosphate synthase small subunit: WK25_06440.
(3) Carbamoyl phosphate => L-Citrulline. Reaction R01398 (WK25_12390), as in step 1 of reaction sequence 2.
(4) L-Citrulline => N-(L-Arginino)succinate. Reaction R01954 (WK25_21230), as in step 2 of reaction sequence 2.
(5) N-(L-Arginino)succinate => L-Arginine. Reaction R01086 (WK25_11780), as in step 3 of reaction sequence 2.
(6) L-Arginine => CO2 + Ammonia. Reaction R13308. No gene is listed for this step.

## Further reactions
- N-Acetyl-L-citrulline => L-Citrulline. N-Acetyl-L-citrulline + H2O <=> Acetate + L-Citrulline (R09107, EC 3.5.1.16). Catalysed by acetylornithine deacetylase: WK25_09450, WK25_16885.
- L-Glutamate <=> Ammonia. L-Glutamate + NAD+ + H2O <=> 2-Oxoglutarate + Ammonia + NADH + H+ (R00243, EC 1.4.1.2, 1.4.1.3). Catalysed by glutamate dehydrogenase (NAD(P)+): WK25_03205; glutamate dehydrogenase: WK25_25720.
- L-Glutamate <=> Ammonia. L-Glutamate + NADP+ + H2O <=> 2-Oxoglutarate + Ammonia + NADPH + H+ (R00248, EC 1.4.1.3). Catalysed by glutamate dehydrogenase (NAD(P)+): WK25_03205.
- L-Glutamine => Ammonia. L-Glutamine + H2O <=> L-Glutamate + Ammonia (R00256, EC 3.5.1.2, 6.3.5.5). Catalysed by glutaminase: WK25_26925; carbamoyl-phosphate synthase large subunit: carB; carbamoyl-phosphate synthase small subunit: WK25_06440.
- Urea <=> Urea-1-carboxylate. ATP + Urea + HCO3- <=> ADP + Orthophosphate + Urea-1-carboxylate (R00774, EC 6.3.4.6). Catalysed by urea/guanidine carboxylase: WK25_17280.
- Urea-1-carboxylate => CO2. Urea-1-carboxylate + H2O <=> 2 CO2 + 2 Ammonia (R00005, EC 3.5.1.54). Catalysed by allophanate hydrolase: WK25_17275.
- Urea => Ammonia + HCO3-. Urea + 2 H2O <=> HCO3- + 2 Ammonia (R13420, EC 3.5.1.5). Catalysed by urease subunit alpha: ureC (WK25_04220); urease subunit beta: ureB (WK25_04225); urease subunit gamma: ureA (WK25_04230).
- 2-Oxoglutarate => L-Glutamate. L-Alanine + 2-Oxoglutarate <=> Pyruvate + L-Glutamate (R00258, EC 2.6.1.2). Catalysed by alanine-synthesizing transaminase: WK25_08980.

This pathway is Arginine biosynthesis - Burkholderia latens.
KEGG pathway blat00220
Class: Metabolism > Amino acid metabolism

## Modules complete in this genome
- Ornithine biosynthesis, glutamate => ornithine (M00028)
- Arginine biosynthesis, ornithine => arginine (M00844)
